Organism: Escherichia coli (strain K12)
Category: Metabolite Pathway / Metabolic
Propagated by homology from SMP0000845

Summary:
D-allose can be used as source of carbon for E.coli. D-allose is imported into E.coli by D-allose ABC transporter without phosphorylation. Allose-6-phosphate isomerase and allulose-6-phosphate 3-epimerase catalyze the remaining reactions resulting in D-allulose 6 phosphate and Beta-D-fructofuranose 6-phosphate respectively. Once Beta D fructofuranose 6-phosphate is synthesized, it can be used in the glycolysis and pyruvatedehydrogenase pathway.

Reactions among these elements:
1. aldehydo-D-allose 6-phosphate => D-allulose 6-phosphate; catalysed by allose-6-phosphate isomerase / ribose-5-phosphate isomerase B (rpiB)
2. D-allulose 6-phosphate => β-D-fructofuranose 6-phosphate; catalysed by allulose-6-phosphate 3-epimerase (alsE)

Proteins:
N-acetyl-D-glucosamine kinase (nagK, P75959); Ribose-5-phosphate isomerase B (rpiB, P37351); D-allulose-6-phosphate 3-epimerase (alsE, P32719); Galactose/methyl galactoside import ATP-binding protein MglA (mglA, P0AAG8)

Compounds and other labels in the diagram:
aldehydo-D-allose 6-phosphate; D-allopyranose; D-allulose 6-phosphate; Protein; β-D-fructofuranose 6-phosphate

Pathway: D-Allulose Degradation (SMP0401432)